EMBL GEMs Pseudoduganella violaceinigra DSM 15887: Membrane Lipid Metabolism
Organism: Pseudoduganella violaceinigra DSM 15887
52 reactions and 32 genes.
The model file names no subsystems; reactions are grouped by the subsystem or pathway that their identifiers have in BiGG, VMH, KEGG or MetaCyc, so a group may be only a fragment of its pathway.

1. Acyl-CoA dehydrogenase (butanoyl-CoA), EC 1.3.99.3
   Butanoyl-CoA + FAD <=> Crotonoyl-CoA + FADH2  (cytosol)
   Genes: WP_028100792.1 or WP_028101549.1 or WP_028103504.1 or WP_083941051.1

2. 3-hydroxyacyl-CoA dehydratase (3-hydroxybutanoyl-CoA), EC 4.2.1.55
   (S)-3-Hydroxybutanoyl-CoA <=> Crotonoyl-CoA + H2O  (cytosol)
   Genes: WP_028100391.1 or WP_028101384.1 or WP_028101545.1 or WP_028105185.1

3. Acyl-CoA dehydrogenase (hexanoyl-CoA), EC 1.3.99.3
   FAD + Hexanoyl-CoA (n-C6:0CoA) <=> FADH2 + Trans-Hex-2-enoyl-CoA  (cytosol)
   Genes: WP_028100792.1 or WP_028101549.1 or WP_028103504.1 or WP_083941051.1

4. 3-hydroxyacyl-CoA dehydratase (3-hydroxyhexanoyl-CoA), EC 4.2.1.74
   (S)-3-Hydroxyhexanoyl-CoA <=> H2O + Trans-Hex-2-enoyl-CoA  (cytosol)
   Genes: WP_028100391.1 or WP_028101384.1 or WP_028101545.1

5. Acyl-CoA dehydrogenase (octanoyl-CoA), EC 1.3.99.3
   FAD + Octanoyl-CoA (n-C8:0CoA) <=> FADH2 + Trans-Oct-2-enoyl-CoA  (cytosol)
   Genes: WP_028100792.1 or WP_028101549.1 or WP_083941051.1

6. 3-hydroxyacyl-CoA dehydratase (3-hydroxyoctanoyl-CoA), EC 4.2.1.74
   (S)-3-Hydroxyoctanoyl-CoA <=> H2O + Trans-Oct-2-enoyl-CoA  (cytosol)
   Genes: WP_028100391.1 or WP_028101384.1 or WP_028101545.1

7. Acyl-CoA dehydrogenase (dodecanoyl-CoA), EC 1.3.99.3
   Dodecanoyl-CoA (n-C12:0CoA) + FAD => Trans-Dodec-2-enoyl-CoA + FADH2  (cytosol)
   Genes: WP_028100792.1 or WP_028101549.1 or WP_083941051.1

8. 3-hydroxyacyl-CoA dehydratase (3-hydroxydodecanoyl-CoA), EC 4.2.1.74
   (S)-3-Hydroxydodecanoyl-CoA <=> Trans-Dodec-2-enoyl-CoA + H2O  (cytosol)
   Genes: WP_028100391.1 or WP_028101384.1 or WP_028101545.1

9. Acyl-CoA dehydrogenase (tetradecanoyl-CoA), EC 1.3.99.3
   FAD + Tetradecanoyl-CoA (n-C14:0CoA) <=> FADH2 + Trans-Tetradec-2-enoyl-CoA  (cytosol)
   Genes: WP_028100792.1 or WP_028101549.1 or WP_083941051.1

10. 3-cis-2-trans-enoyl-CoA isomerase, EC 5.3.3.8
   Tetradecenoyl-CoA (n-C14:1CoA) <=> Trans-Tetradec-2-enoyl-CoA  (cytosol)
   Genes: WP_028100391.1 or WP_028101545.1 or WP_035375357.1

11. 3-hydroxyacyl-CoA dehydratase (3-hydroxytetradecanoyl-CoA), EC 4.2.1.74
   (S)-3-Hydroxytetradecanoyl-CoA <=> H2O + Trans-Tetradec-2-enoyl-CoA  (cytosol)
   Genes: WP_028100391.1 or WP_028101384.1 or WP_028101545.1

12. Acyl-CoA dehydrogenase (octadecanoyl-CoA)
   FAD + Stearoyl-CoA (n-C18:0CoA) <=> FADH2 + Trans-Octadec-2-enoyl-CoA  (cytosol)
   Genes: WP_028100792.1 or WP_028101549.1 or WP_083941051.1

13. 3-cis-2-trans-enoyl-CoA isomerase, EC 5.3.3.8
   Octadecenoyl-CoA (n-C18:1CoA) <=> Trans-Octadec-2-enoyl-CoA  (cytosol)
   Genes: WP_028100391.1 or WP_028101545.1 or WP_035375357.1

14. 3-hydroxyacyl-CoA dehydratase (3-hydroxyoctadecanoyl-CoA), EC 4.2.1.134
   (S)-3-Hydroxyoctadecanoyl-CoA <=> H2O + Trans-Octadec-2-enoyl-CoA  (cytosol)
   Genes: WP_028100391.1 or WP_028101545.1

15. 3-cis-2-trans-enoyl-CoA isomerase, EC 5.3.3.8
   Hexadecenoyl-CoA (n-C16:1CoA) <=> Trans-Hexadec-2-enoyl-CoA  (cytosol)
   Genes: WP_028100391.1 or WP_028101545.1 or WP_035375357.1

16. Acyl-CoA dehydrogenase (hexadecanoyl-CoA), EC 1.3.99.3
   FAD + Palmitoyl-CoA (n-C16:0CoA) <=> FADH2 + Trans-Hexadec-2-enoyl-CoA  (cytosol)
   Genes: WP_028100792.1 or WP_028101549.1 or WP_083941051.1

17. 3-hydroxyacyl-CoA dehydratase (3-hydroxyhexadecanoyl-CoA), EC 4.2.1.74
   (S)-3-Hydroxyhexadecanoyl-CoA <=> H2O + Trans-Hexadec-2-enoyl-CoA  (cytosol)
   Genes: WP_028100391.1 or WP_028101384.1 or WP_028101545.1

18. 3-hydroxyacyl-CoA dehydrogenase (acetoacetyl-CoA), EC 1.1.1.35
   (S)-3-Hydroxybutanoyl-CoA + NAD+ => Acetoacetyl-CoA + H+ + NADH  (cytosol)
   Genes: WP_028100400.1 or WP_028105185.1 or WP_035375357.1

19. Acetyl-CoA C-acetyltransferase, EC 2.3.1.9
   2 Acetyl-CoA <=> Acetoacetyl-CoA + CoA  (cytosol)
   Genes: WP_028100791.1 or WP_028101546.1 or WP_028101916.1 or WP_028103292.1

20. 3-ketoacyl-CoA thiolase, EC 2.3.1.9
   Acetoacetyl-CoA + CoA => 2 Acetyl-CoA  (cytosol)
   Genes: WP_028103506.1

21. Acetyl-CoA C-acyltransferase (butanoyl-CoA) (r), EC 2.3.1.9
   Acetyl-CoA + Butanoyl-CoA <=> 3-Oxohexanoyl-CoA + CoA  (cytosol)
   Genes: WP_028100791.1 or WP_028101546.1

22. 3-hydroxyacyl-CoA dehydrogenase (3-oxohexanoyl-CoA), EC 1.1.1.35
   3-Oxohexanoyl-CoA + H+ + NADH <=> (S)-3-Hydroxyhexanoyl-CoA + NAD+  (cytosol)
   Genes: WP_028101548.1

23. 3-hydroxyacyl-CoA dehydrogenase (3-oxohexanoyl-CoA), EC 1.1.1.35
   (S)-3-Hydroxyhexanoyl-CoA + NAD+ => 3-Oxohexanoyl-CoA + H+ + NADH  (cytosol)
   Genes: WP_028100400.1 or WP_035375357.1

24. Acetyl-CoA C-acyltransferase (hexanoyl-CoA) (r), EC 2.3.1.9
   Acetyl-CoA + Hexanoyl-CoA (n-C6:0CoA) <=> 3-Oxooctanoyl-CoA + CoA  (cytosol)
   Genes: WP_028100791.1 or WP_028101546.1

25. 3-hydroxyacyl-CoA dehydrogenase (3-oxooctanoyl-CoA), EC 1.1.1.35
   3-Oxooctanoyl-CoA + H+ + NADH <=> (S)-3-Hydroxyoctanoyl-CoA + NAD+  (cytosol)
   Genes: WP_028101548.1

26. 3-hydroxyacyl-CoA dehydrogenase (3-oxooctanoyl-CoA), EC 1.1.1.35
   (S)-3-Hydroxyoctanoyl-CoA + NAD+ => 3-Oxooctanoyl-CoA + H+ + NADH  (cytosol)
   Genes: WP_028100400.1 or WP_035375357.1

27. Acetyl-CoA C-acyltransferase (octanoyl-CoA) (r), EC 2.3.1.9
   Acetyl-CoA + Octanoyl-CoA (n-C8:0CoA) <=> 3-Oxodecanoyl-CoA + CoA  (cytosol)
   Genes: WP_028100791.1 or WP_028101546.1

28. 3-hydroxyacyl-CoA dehydrogenase (3-oxodecanoyl-CoA), EC 1.1.1.35
   3-Oxodecanoyl-CoA + H+ + NADH <=> (S)-3-Hydroxydecanoyl-CoA + NAD+  (cytosol)
   Genes: WP_028101548.1

29. 3-hydroxyacyl-CoA dehydratase (3-hydroxydecanoyl-CoA), EC 4.2.1.74
   (S)-3-Hydroxydecanoyl-CoA <=> Trans-Dec-2-enoyl-CoA + H2O  (cytosol)
   Genes: WP_028100391.1 or WP_028101384.1 or WP_028101545.1

30. Acyl-CoA dehydrogenase (decanoyl-CoA), EC 1.3.99.3
   Decanoyl-CoA (n-C10:0CoA) + FAD <=> Trans-Dec-2-enoyl-CoA + FADH2  (cytosol)
   Genes: WP_028100792.1 or WP_028101549.1 or WP_083941051.1

31. 3-hydroxyacyl-CoA dehydrogenase (3-oxodecanoyl-CoA), EC 1.1.1.35
   (S)-3-Hydroxydecanoyl-CoA + NAD+ => 3-Oxodecanoyl-CoA + H+ + NADH  (cytosol)
   Genes: WP_028100400.1 or WP_035375357.1

32. Acetyl-CoA C-acyltransferase (dodecanoyl-CoA) (r), EC 2.3.1.9
   Acetyl-CoA + Dodecanoyl-CoA (n-C12:0CoA) <=> 3-Oxotetradecanoyl-CoA + CoA  (cytosol)
   Genes: WP_028100791.1 or WP_028101546.1

33. 3-hydroxyacyl-CoA dehydrogenase (3-oxotetradecanoyl-CoA), EC 1.1.1.35
   3-Oxotetradecanoyl-CoA + H+ + NADH <=> (S)-3-Hydroxytetradecanoyl-CoA + NAD+  (cytosol)
   Genes: WP_028101548.1

34. 3-hydroxyacyl-CoA dehydrogenase (3-oxotetradecanoyl-CoA), EC 1.1.1.35
   (S)-3-Hydroxytetradecanoyl-CoA + NAD+ => 3-Oxotetradecanoyl-CoA + H+ + NADH  (cytosol)
   Genes: WP_028100400.1 or WP_035375357.1

35. Acetyl-CoA C-acyltransferase (tetradecanoyl-CoA) (r), EC 2.3.1.9
   Acetyl-CoA + Tetradecanoyl-CoA (n-C14:0CoA) <=> 3-Oxohexadecanoyl-CoA + CoA  (cytosol)
   Genes: WP_028100791.1 or WP_028101546.1

36. 3-hydroxyacyl-CoA dehydrogenase (3-oxohexadecanoyl-CoA), EC 1.1.1.35
   3-Oxohexadecanoyl-CoA + H+ + NADH <=> (S)-3-Hydroxyhexadecanoyl-CoA + NAD+  (cytosol)
   Genes: WP_028101548.1

37. 3-hydroxyacyl-CoA dehydrogenase (3-oxohexadecanoyl-CoA), EC 1.1.1.35
   (S)-3-Hydroxyhexadecanoyl-CoA + NAD+ => 3-Oxohexadecanoyl-CoA + H+ + NADH  (cytosol)
   Genes: WP_028100400.1 or WP_035375357.1

38. Acetyl-CoA acyltransferase (hexadecanoyl-CoA), (r)
   3-Oxooctadecanoyl-CoA + CoA <=> Acetyl-CoA + Palmitoyl-CoA (n-C16:0CoA)  (cytosol)
   Genes: WP_028100791.1

39. Acetyl-CoA carboxylase, EC 6.4.1.2
   Acetyl-CoA + ATP + Bicarbonate => ADP + H+ + Malonyl-CoA + Phosphate  (cytosol)
   Genes: WP_028103700.1 and WP_028104558.1 and WP_028104559.1 and WP_028104921.1

40. Malonyl-CoA-ACP transacylase, EC 2.3.1.86
   Acyl carrier protein + Malonyl-CoA <=> CoA + Malonyl-[acyl-carrier protein]  (cytosol)
   Genes: WP_028101077.1 or WP_028101323.1 or WP_028104094.1 or (WP_028104092.1 and WP_028104094.1)

41. Fatty acid biosynthesis (n-C12:0)
   Acetoacetyl-ACP + 14 H+ + 4 Malonyl-[acyl-carrier protein] + 10 NADPH => 4 Acyl carrier protein + 4 CO2 + Dodecanoyl-ACP (n-C12:0ACP) + 5 H2O + 10 NADP+  (cytosol)
   Genes: (WP_028103822.1 and WP_028104091.1 and WP_028104093.1 and WP_035373147.1) or (WP_028103822.1 and WP_028104093.1 and WP_028104973.1 and WP_035373147.1)

42. Acetyl-CoA ACP transacylase, EC 2.3.1.86
   Acyl carrier protein + Acetyl-CoA <=> Acetyl-ACP + CoA  (cytosol)
   Genes: WP_028101332.1 or WP_028104091.1 or WP_028104095.1 or WP_028104970.1 or (WP_028104092.1 and WP_028104095.1)

43. Beta-ketoacyl-ACP synthase, EC 2.3.1.86
   Acetyl-ACP + H+ + Malonyl-[acyl-carrier protein] => Acyl carrier protein + Acetoacetyl-ACP + CO2  (cytosol)
   Genes: WP_028101332.1 or WP_028104091.1 or WP_028104970.1 or WP_028104973.1

44. Fatty acid biosynthesis (n-C14:0)
   Acetoacetyl-ACP + 17 H+ + 5 Malonyl-[acyl-carrier protein] + 12 NADPH => 5 Acyl carrier protein + 5 CO2 + 6 H2O + Myristoyl-ACP (n-C14:0ACP) + 12 NADP+  (cytosol)
   Genes: (WP_028103822.1 and WP_028104091.1 and WP_028104093.1 and WP_035373147.1) or (WP_028103822.1 and WP_028104093.1 and WP_028104973.1 and WP_035373147.1)

45. Fatty acid biosynthesis (n-C16:0)
   Acetoacetyl-ACP + 20 H+ + 6 Malonyl-[acyl-carrier protein] + 14 NADPH => 6 Acyl carrier protein + 6 CO2 + 7 H2O + 14 NADP+ + Palmitoyl-ACP (n-C16:0ACP)  (cytosol)
   Genes: (WP_028103822.1 and WP_028104091.1 and WP_028104093.1 and WP_035373147.1) or (WP_028103822.1 and WP_028104093.1 and WP_028104973.1 and WP_035373147.1)

46. 3-hydroxy-myristoyl-ACP synthesis
   Dodecanoyl-ACP (n-C12:0ACP) + 2 H+ + Malonyl-[acyl-carrier protein] + NADPH => (R)-3-Hydroxytetradecanoyl-[acyl-carrier protein] + Acyl carrier protein + CO2 + NADP+  (cytosol)
   Genes: (WP_028104091.1 and WP_028104093.1) or (WP_028104093.1 and WP_028104973.1)

47. Beta-ketoacyl-ACP synthase (2), EC 2.3.1.180
   Acetyl-CoA + H+ + Malonyl-[acyl-carrier protein] => Acetoacetyl-ACP + CO2 + CoA  (cytosol)
   Genes: WP_028101332.1 or WP_028104091.1 or WP_028104095.1 or WP_028104970.1

48. Malonyl-ACP decarboxylase, EC 4.1.1.87
   H+ + Malonyl-[acyl-carrier protein] => Acetyl-ACP + CO2  (cytosol)
   Genes: WP_028101332.1 or WP_028104091.1 or WP_028104970.1 or WP_028104973.1

49. 3-hydroxyacyl-CoA dehydrogenase (3-oxooctadecanoyl-CoA), EC 1.1.1.35
   (S)-3-Hydroxyoctadecanoyl-CoA + NAD+ => 3-Oxooctadecanoyl-CoA + H+ + NADH  (cytosol)
   Genes: WP_035375357.1

50. Acetyl-CoA C-acyltransferase (decanoyl-CoA) (r), EC 2.3.1.9
   3-Oxododecanoyl-CoA + CoA => Acetyl-CoA + Decanoyl-CoA (n-C10:0CoA)  (cytosol)
   Genes: WP_028100791.1 or WP_028101546.1

51. 3-hydroxyacyl-CoA dehydrogenase (3-oxododecanoyl-CoA), EC 1.1.1.35
   3-Oxododecanoyl-CoA + H+ + NADH <=> (S)-3-Hydroxydodecanoyl-CoA + NAD+  (cytosol)
   Genes: WP_028101548.1

52. 3-hydroxyacyl-CoA dehydrogenase (3-oxododecanoyl-CoA), EC 1.1.1.35
   (S)-3-Hydroxydodecanoyl-CoA + NAD+ => 3-Oxododecanoyl-CoA + H+ + NADH  (cytosol)
   Genes: WP_028100400.1 or WP_035375357.1